1,4-dihydroxy-2-naphthoate biosynthesis in Haloferax volcanii DS2

Class: Quinol/quinone metabolism. Proteins placed by automatic annotation (unreviewed entries).

Sub-pathway: 1,4-dihydroxy-2-naphthoate from chorismate
Step 2 of 7: 2-succinyl-5-enolpyruvyl-6-hydroxy-3-cyclohexene-1-carboxylic-acid synthase (EC 2.2.1.9). Genes: menD (HVO_1469, D4GYA1)
  isochorismate + 2-oxoglutarate + H(+) = 5-enolpyruvoyl-6-hydroxy-2-succinyl-cyclohex-3-ene-1-carboxylate + CO2 [RHEA:25593]
Step 4 of 7: o-succinylbenzoate synthase (EC 4.2.1.113). Genes: menC (HVO_1461, D4GY84)
  (1R,6R)-6-hydroxy-2-succinyl-cyclohexa-2,4-diene-1-carboxylate = 2-succinylbenzoate + H2O [RHEA:10196]
Step 5 of 7: o-succinylbenzoate--CoA ligase (EC 6.2.1.26). Genes: menE (HVO_1375, D4GXS9)
  2-succinylbenzoate + ATP + CoA = 2-succinylbenzoyl-CoA + AMP + diphosphate [RHEA:17009]
Step 6 of 7: 1,4-dihydroxy-2-naphthoyl-CoA synthase (EC 4.1.3.36). Genes: menB (HVO_1465, D4GY93)
  2-succinylbenzoyl-CoA + H(+) = 1,4-dihydroxy-2-naphthoyl-CoA + H2O [RHEA:26562]
